A KEGG organism pathway
Organism: Methanoregula boonei (Prokaryotes > Archaea > Methanobacteriota > Methanoregula)
Projected from a reference pathway through KEGG orthologs, so not all of it need apply to this organism.

Reactions
L-Aspartate => 4-Phospho-L-aspartate. ATP + L-Aspartate <=> ADP + 4-Phospho-L-aspartate (R00480, EC 2.7.2.4). Catalysed by aspartate kinase: Mboo_0087.
Pyruvate + L-Aspartate 4-semialdehyde => (2S,4S)-4-Hydroxy-2,3,4,5-tetrahydrodipicolinate. L-Aspartate 4-semialdehyde + Pyruvate <=> (2S,4S)-4-Hydroxy-2,3,4,5-tetrahydrodipicolinate + H2O (R10147, EC 4.3.3.7). Catalysed by 4-hydroxy-tetrahydrodipicolinate synthase: Mboo_1396.
(2S,4S)-4-Hydroxy-2,3,4,5-tetrahydrodipicolinate => 2,3,4,5-Tetrahydrodipicolinate. 2,3,4,5-Tetrahydrodipicolinate + NAD+ + H2O <=> (2S,4S)-4-Hydroxy-2,3,4,5-tetrahydrodipicolinate + NADH + H+ (R04198, EC 1.17.1.8). Catalysed by 4-hydroxy-tetrahydrodipicolinate reductase: Mboo_1397.
(2S,4S)-4-Hydroxy-2,3,4,5-tetrahydrodipicolinate => 2,3,4,5-Tetrahydrodipicolinate. 2,3,4,5-Tetrahydrodipicolinate + NADP+ + H2O <=> (2S,4S)-4-Hydroxy-2,3,4,5-tetrahydrodipicolinate + NADPH + H+ (R04199, EC 1.17.1.8). Catalysed by 4-hydroxy-tetrahydrodipicolinate reductase: Mboo_1397.

Other genes on the map
Mboo_1399: aspartate-semialdehyde dehydrogenase [K00133; EC 1.2.1.11]

Name of this pathway: Monobactam biosynthesis - Methanoregula boonei
KEGG pathway mbn00261
Class: Metabolism > Biosynthesis of other secondary metabolites
